Lipoprotein biosynthesis (N-acyl transfer) in Jiangella ureilytica

Class: Protein modification. Proteins placed by automatic annotation (unreviewed entries).

Member: apolipoprotein N-acyltransferase (EC 2.3.1.269). Genes: lnt (E1212_09455, A0A4R4RR12)
  N-terminal S-1,2-diacyl-sn-glyceryl-L-cysteinyl-[lipoprotein] + a glycerophospholipid = N-acyl-S-1,2-diacyl-sn-glyceryl-L-cysteinyl-[lipoprotein] + a 2-acyl-sn-glycero-3-phospholipid + H(+) [RHEA:48228]
